Pathway: Phenylalanine, tyrosine and tryptophan biosynthesis - Verticillium dahliae
KEGG pathway vda00400
Organism: Verticillium dahliae (Eukaryotes > Fungi > Ascomycetes > Sordariomycetes)
Projected from a reference pathway through KEGG orthologs, so not all of it need apply to this organism.
Class: Metabolism > Amino acid metabolism

[Shikimate pathway, phosphoenolpyruvate + erythrose-4P => chorismate (module M00022, complete in this genome)]
Step 1: Phosphoenolpyruvate + D-Erythrose 4-phosphate => 2-Dehydro-3-deoxy-D-arabino-heptonate 7-phosphate. Phosphoenolpyruvate + D-Erythrose 4-phosphate + H2O <=> 2-Dehydro-3-deoxy-D-arabino-heptonate 7-phosphate + Orthophosphate (R01826, EC 2.5.1.54). Catalysed by 3-deoxy-7-phosphoheptulonate synthase: VDAG_04453, VDAG_04769, VDAG_06820.
Step 2: 2-Dehydro-3-deoxy-D-arabino-heptonate 7-phosphate => 3-Dehydroquinate. 2-Dehydro-3-deoxy-D-arabino-heptonate 7-phosphate <=> 3-Dehydroquinate + Orthophosphate (R03083, EC 4.2.3.4). Catalysed by 3-dehydroquinate synthase: VDAG_08289; pentafunctional AROM polypeptide: VDAG_10038.
Step 3: 3-Dehydroquinate <=> 3-Dehydroshikimate. 3-Dehydroquinate <=> 3-Dehydroshikimate + H2O (R03084, EC 4.2.1.10). Catalysed by 3-dehydroquinate dehydratase I: VDAG_00068; 3-dehydroquinate dehydratase II: VDAG_08173; pentafunctional AROM polypeptide: VDAG_10038.
Step 4: 3-Dehydroshikimate <=> Shikimate. Shikimate + NADP+ <=> 3-Dehydroshikimate + NADPH + H+ (R02413, EC 1.1.1.25). Catalysed by pentafunctional AROM polypeptide: VDAG_10038.
Step 5: Shikimate => Shikimate 3-phosphate. ATP + Shikimate <=> ADP + Shikimate 3-phosphate (R02412, EC 2.7.1.71). Catalysed by pentafunctional AROM polypeptide: VDAG_10038.
Step 6: Shikimate 3-phosphate <=> 5-O-(1-Carboxyvinyl)-3-phosphoshikimate. Phosphoenolpyruvate + Shikimate 3-phosphate <=> Orthophosphate + 5-O-(1-Carboxyvinyl)-3-phosphoshikimate (R03460, EC 2.5.1.19). Catalysed by pentafunctional AROM polypeptide: VDAG_10038.
Step 7: 5-O-(1-Carboxyvinyl)-3-phosphoshikimate => Chorismate. 5-O-(1-Carboxyvinyl)-3-phosphoshikimate <=> Chorismate + Orthophosphate (R01714, EC 4.2.3.5). Catalysed by chorismate synthase: VDAG_07695.

[Tryptophan biosynthesis, chorismate => tryptophan (module M00023, complete in this genome)]
Step 1: Chorismate => Anthranilate. Chorismate + Ammonia <=> Anthranilate + Pyruvate + H2O (R00985, EC 4.1.3.27). Catalysed by anthranilate synthase component I: VDAG_07049; anthranilate synthase / indole-3-glycerol phosphate synthase / phosphoribosylanthranilate isomerase: VDAG_05738. Alternatively: Chorismate + L-Glutamine <=> Anthranilate + Pyruvate + L-Glutamate (R00986, EC 4.1.3.27). Catalysed by anthranilate synthase component I: VDAG_07049; anthranilate synthase / indole-3-glycerol phosphate synthase / phosphoribosylanthranilate isomerase: VDAG_05738.
Step 2: Anthranilate <=> N-(5-Phospho-D-ribosyl)anthranilate. N-(5-Phospho-D-ribosyl)anthranilate + Diphosphate <=> Anthranilate + 5-Phospho-alpha-D-ribose 1-diphosphate (R01073, EC 2.4.2.18). Catalysed by anthranilate phosphoribosyltransferase: VDAG_07820.
Step 3: N-(5-Phospho-D-ribosyl)anthranilate <=> 1-(2-Carboxyphenylamino)-1-deoxy-D-ribulose 5-phosphate (R03509, EC 5.3.1.24). Catalysed by anthranilate synthase / indole-3-glycerol phosphate synthase / phosphoribosylanthranilate isomerase: VDAG_05738.
Step 4: 1-(2-Carboxyphenylamino)-1-deoxy-D-ribulose 5-phosphate <=> Indoleglycerol phosphate. 1-(2-Carboxyphenylamino)-1-deoxy-D-ribulose 5-phosphate <=> Indoleglycerol phosphate + CO2 + H2O (R03508, EC 4.1.1.48). Catalysed by anthranilate synthase / indole-3-glycerol phosphate synthase / phosphoribosylanthranilate isomerase: VDAG_05738.
Step 5: Indoleglycerol phosphate <=> L-Tryptophan. L-Serine + Indoleglycerol phosphate <=> L-Tryptophan + D-Glyceraldehyde 3-phosphate + H2O (R02722, EC 4.2.1.20). Catalysed by tryptophan synthase: VDAG_01254.

[Phenylalanine biosynthesis, chorismate => phenylpyruvate => phenylalanine (module M00024, partly present)]
Step 1: Chorismate <=> Prephenate. Reaction R01715. No gene is listed for this step.
Step 2: Prephenate => Phenylpyruvate. Prephenate <=> Phenylpyruvate + H2O + CO2 (R01373, EC 4.2.1.51). Catalysed by prephenate dehydratase: VDAG_05826.
Step 3: Phenylpyruvate <=> L-Phenylalanine. L-Phenylalanine + 2-Oxoglutarate <=> Phenylpyruvate + L-Glutamate (R00694, EC 2.6.1.1, 2.6.1.5, 2.6.1.57, 2.6.1.9). Catalysed by histidinol-phosphate aminotransferase: VDAG_00599; aromatic amino acid aminotransferase I / 2-aminoadipate transaminase: VDAG_04481; aspartate aminotransferase, cytoplasmic: VDAG_10169; aspartate aminotransferase, mitochondrial: VDAG_01258.

[Tyrosine biosynthesis, chorismate => HPP => tyrosine (module M00025, partly present)]
Step 1: Chorismate <=> Prephenate. Reaction R01715. No gene is listed for this step.
Step 2: Prephenate <=> 3-(4-Hydroxyphenyl)pyruvate. Prephenate + NADP+ <=> 3-(4-Hydroxyphenyl)pyruvate + CO2 + NADPH + H+ (R01730, EC 1.3.1.13). Catalysed by prephenate dehydrogenase (NADP+): VDAG_05675.
Step 3: 3-(4-Hydroxyphenyl)pyruvate <=> L-Tyrosine. L-Tyrosine + 2-Oxoglutarate <=> 3-(4-Hydroxyphenyl)pyruvate + L-Glutamate (R00734, EC 2.6.1.1, 2.6.1.5, 2.6.1.57, 2.6.1.9). Catalysed by histidinol-phosphate aminotransferase: VDAG_00599; aromatic amino acid aminotransferase I / 2-aminoadipate transaminase: VDAG_04481; aspartate aminotransferase, cytoplasmic: VDAG_10169; aspartate aminotransferase, mitochondrial: VDAG_01258.

[Further reactions]
  L-Arogenate => L-Phenylalanine. L-Arogenate <=> L-Phenylalanine + H2O + CO2 (R00691, EC 4.2.1.51). Catalysed by prephenate dehydratase: VDAG_05826.
  3-Dehydroshikimate => 3,4-Dihydroxybenzoate. 3-Dehydroshikimate <=> 3,4-Dihydroxybenzoate + H2O (R01627, EC 4.2.1.118). Catalysed by 3-dehydroshikimate dehydratase: VDAG_08174.
  L-Phenylalanine => Phenylpyruvate. L-Phenylalanine + H2O + Oxygen <=> Phenylpyruvate + Ammonia + Hydrogen peroxide (R00689, EC 1.4.3.2). Catalysed by L-amino-acid oxidase: VDAG_02063, VDAG_06185.
  L-Tyrosine => 3-(4-Hydroxyphenyl)pyruvate. L-Tyrosine + H2O + Oxygen <=> 3-(4-Hydroxyphenyl)pyruvate + Ammonia + Hydrogen peroxide (R00729, EC 1.4.3.2). Catalysed by L-amino-acid oxidase: VDAG_02063, VDAG_06185.
  Quinate <=> 3-Dehydroquinate. Quinate + NAD+ <=> 3-Dehydroquinate + NADH + H+ (R01872, EC 1.1.1.24). Catalysed by quinate dehydrogenase: VDAG_08175.

[Modules complete in this genome]
  Shikimate pathway, phosphoenolpyruvate + erythrose-4P => chorismate (M00022)
  Tryptophan biosynthesis, chorismate => tryptophan (M00023)
